Organism: Homo sapiens
Evidence: text mining, prediction, high-throughput screens or automatic expansion of pathway diagrams; not curated as such by hand

Text-mined or predicted regulation:
1. TBP (TATA-box-binding protein) induces transcription of [this gene product] [ENCODE-proximal, ExTRI; PMID 12842912, 17978101]
2. TFCP2 (Alpha-globin transcription factor CP2) induces transcription of [this gene product] [ExTRI; PMID 20701767, 25165434]
3. HBP1 (HMG box-containing protein 1) induces transcription of [this gene product] [ExTRI; PMID 19158276]
4. JUN (Transcription factor Jun) induces transcription of [this gene product] [ExTRI; PMID 21503884]
5. NR3C1 (Glucocorticoid receptor) induces transcription of [this gene product] [ExTRI; PMID 8393792]
6. PGR (Progesterone receptor) induces transcription of [this gene product] [ExTRI; PMID 12650697]
7. TBPL1 (TATA box-binding protein-like 1) induces transcription of [this gene product] [ExTRI; PMID 17978101]
8. TP53 (Cellular tumor antigen p53) induces transcription of [this gene product] [ExTRI; PMID 21954601]
9. ZBED1 (E3 SUMO-protein ligase ZBED1) induces transcription of [this gene product] [ExTRI; PMID 12663651]
10. Transcription factors without a cited paper, each regulates transcription of [this gene product]: ARID3A, BACH1, CUX1, FOXM1, IRF2, NFYA, NFYB, SOX13, ZBTB33, ZNF384 [ReMap, DoRothEA confidence D]; BCL3, BCLAF1, GTF2B, GTF2F1, JUND, KAT2A, POU2F2, SIN3A, SMARCA4, SMARCB1, TAF7, TCF12 [ENCODE-proximal]; CTCF, FOS, FOXA1, HNF4A, STAT1, VDR [PAZAR, DoRothEA confidence D]; E2F4 [PAZAR, ReMap, DoRothEA confidence B]; ETS1 [ENCODE-proximal, PAZAR, DoRothEA confidence D]
11. Phosphorylation at Ser173 by PRKDC [RLIMS-P; PMID 22249259]

Target: H1-2
Identifier: P16403
Protein name: Histone H1.2